Pathway: Cyanoamino acid metabolism - Metabacillus litoralis
KEGG pathway mlit00460
Organism: Metabacillus litoralis (Prokaryotes > Bacteria > Bacilli > Metabacillus)
Derived from the reference map by orthology, which does not show that the pathway is active here.
Class: Metabolism > Metabolism of other amino acids

Reactions:
* L-Aspartate => L-Asparagine. ATP + L-Aspartate + Ammonia <=> AMP + Diphosphate + L-Asparagine (R00483, EC 6.3.1.1). Catalysed by aspartate--ammonia ligase: asnA (KDJ21_002900).
* 3-Cyano-L-alanine => gamma-Glutamyl-beta-cyanoalanine. 3-Cyano-L-alanine + L-Glutamate <=> gamma-Glutamyl-beta-cyanoalanine + H2O (R03970, EC 2.3.2.2). Catalysed by gamma-glutamyltranspeptidase / glutathione hydrolase: ggt (KDJ21_024450).
* 3-Aminopropiononitrile => gamma-Glutamyl-beta-aminopropiononitrile. 3-Aminopropiononitrile + L-Glutamate <=> gamma-Glutamyl-beta-aminopropiononitrile + H2O (R03971, EC 2.3.2.2). Catalysed by gamma-glutamyltranspeptidase / glutathione hydrolase: ggt.
* Dhurrin => (S)-4-Hydroxymandelonitrile. Dhurrin + H2O <=> (S)-4-Hydroxymandelonitrile + beta-D-Glucose (R10035, EC 3.2.1.21). Catalysed by beta-glucosidase: KDJ21_018645, KDJ21_025450; beta-glucosidase: KDJ21_006385, KDJ21_008425, KDJ21_017085.
* Glycine <=> L-Serine. 5,10-Methylenetetrahydrofolate + Glycine + H2O <=> Tetrahydrofolate + L-Serine (R00945, EC 2.1.2.1). Catalysed by glycine hydroxymethyltransferase: KDJ21_006600.
* Prunasin => Mandelonitrile. Prunasin + H2O <=> Mandelonitrile + D-Glucose (R02558, EC 3.2.1.21). Catalysed by beta-glucosidase: KDJ21_018645, KDJ21_025450; beta-glucosidase: KDJ21_006385, KDJ21_008425, KDJ21_017085.
* Amygdalin => Prunasin. Prunasin + D-Glucose <=> Amygdalin + H2O (R02985, EC 3.2.1.21). Catalysed by beta-glucosidase: KDJ21_018645, KDJ21_025450; beta-glucosidase: KDJ21_006385, KDJ21_008425, KDJ21_017085.
* Lotaustralin => (2R)-2-Hydroxy-2-methylbutanenitrile. Lotaustralin + H2O <=> (2R)-2-Hydroxy-2-methylbutanenitrile + beta-D-Glucose (R10039, EC 3.2.1.21). Catalysed by beta-glucosidase: KDJ21_018645, KDJ21_025450; beta-glucosidase: KDJ21_006385, KDJ21_008425, KDJ21_017085.
* Linamarin => Acetone cyanohydrin. Linamarin + H2O <=> Acetone cyanohydrin + beta-D-Glucose (R10040, EC 3.2.1.21). Catalysed by beta-glucosidase: KDJ21_018645, KDJ21_025450; beta-glucosidase: KDJ21_006385, KDJ21_008425, KDJ21_017085.

Compounds on the reference map, across all species:
Ammonia; Glycine; L-Aspartate; L-Serine; L-Phenylalanine; L-Tyrosine; L-Cysteine; L-Asparagine; L-Valine; Glutamate; L-Isoleucine; Formamide; Mandelonitrile; Prunasin; Hydrogen cyanide; Alanine; Linamarin; 3-Cyano-L-alanine; Acetone cyanohydrin; N-Hydroxy-L-tyrosine; (E)-2-Methylpropanal oxime; (S)-4-Hydroxymandelonitrile; (E)-4-Hydroxyphenylacetaldoxime; Dhurrin; 3-Aminopropiononitrile; gamma-Glutamyl-beta-cyanoalanine; alpha-Aminopropiononitrile; gamma-Amino-gamma-cyanobutanoate; gamma-Glutamyl-beta-aminopropiononitrile; Amygdalin; Lotaustralin; N,N-Dihydroxy-L-tyrosine; Phenylacetonitrile; (Z)-Phenylacetaldehyde oxime; (2R)-2-Hydroxy-2-methylbutanenitrile; (E)-2-Methylbutanal oxime; N-Hydroxy-L-phenylalanine; (E)-Phenylacetaldoxime; N,N-Dihydroxy-L-phenylalanine; N-Hydroxy-L-isoleucine; N,N-Dihydroxy-L-isoleucine; (Z)-2-Methylbutanal oxime; N-Hydroxy-L-valine; N,N-Dihydroxy-L-valine; (Z)-2-Methylpropanal oxime

Related pathways:
* Alanine, aspartate and glutamate metabolism; Glycine, serine and threonine metabolism; Cysteine and methionine metabolism; Valine, leucine and isoleucine biosynthesis; Tyrosine metabolism; Phenylalanine metabolism; beta-Alanine metabolism; Selenocompound metabolism; D-Amino acid metabolism; Glutathione metabolism; Nitrogen metabolism
